Amino acid metabolism > biosynthesis > aspartate family > asparagine > omega-amidase
Brachypodium distachyon, MapMan bin assignment (PLAZA 5.0)

Identifier: 4.1.2.1.4
Parent bin: Amino acid metabolism > biosynthesis > aspartate family > asparagine

Genes assigned to this bin (2):
- LOC100833460 (omega-amidase, chloroplastic)
- LOC100833757 (omega-amidase, chloroplastic)
